# Oxidative phosphorylation - Radiobacillus kanasensis
KEGG pathway rax00190
Organism: Radiobacillus kanasensis (Prokaryotes > Bacteria > Bacilli > Radiobacillus)
Projected from a reference pathway through KEGG orthologs, so not all of it need apply to this organism.
Class: Metabolism > Energy metabolism

[Reactions]
* Succinate + Quinone => Fumarate + Hydroquinone. Quinone + Succinate <=> Hydroquinone + Fumarate (R02164, EC 1.3.5.1). Catalysed by succinate dehydrogenase flavoprotein subunit: sdhA (KO561_12230); succinate dehydrogenase iron-sulfur subunit: sdhB (KO561_12225); succinate dehydrogenase cytochrome b subunit: KO561_12235.

[Other genes on the map]
* KO561_07245: NAD(P)/FAD-dependent oxidoreductase [K03885; EC 1.6.5.9]
* KO561_13495: NAD(P)/FAD-dependent oxidoreductase [K03885; EC 1.6.5.9]
* KO561_10285: ubiquinol-cytochrome c reductase iron-sulfur subunit [K03886; EC 7.1.1.8]
* KO561_10280: cytochrome b6 [K03887; EC 7.1.1.8]
* KO561_10275: c-type cytochrome [K03888; EC 7.1.1.8]
* cyoE (KO561_08200): heme o synthase [K02257; EC 2.5.1.141]
* ctaF (KO561_08220): cytochrome c oxidase subunit IVB [K02277; EC 7.1.1.9]
* KO561_08215: cytochrome (ubi)quinol oxidase subunit III [K02276; EC 7.1.1.9]
* ctaD (KO561_08210): cytochrome c oxidase subunit I [K02274; EC 7.1.1.9]
* coxB (KO561_08205): cytochrome c oxidase subunit II [K02275; EC 7.1.1.9]
* KO561_08195: heme A synthase [K02259; EC 1.17.99.9]
* qoxD (KO561_13920): cytochrome aa3 quinol oxidase subunit IV [K02829; EC 7.1.1.5]
* qoxC (KO561_13915): cytochrome aa3 quinol oxidase subunit III [K02828; EC 7.1.1.5]
* qoxB (KO561_13910): cytochrome aa3 quinol oxidase subunit I [K02827; EC 7.1.1.5]
* qoxA (KO561_13905): cytochrome aa3 quinol oxidase subunit II [K02826; EC 7.1.1.5]
* atpA (KO561_17410): F0F1 ATP synthase subunit alpha [K02111; EC 7.1.2.2, 7.2.2.1]
* atpD (KO561_17400): F0F1 ATP synthase subunit beta [K02112; EC 7.1.2.2, 7.2.2.1]
* KO561_17405: F0F1 ATP synthase subunit gamma [K02115]
* KO561_17415: F0F1 ATP synthase subunit delta [K02113]
* KO561_17395: F0F1 ATP synthase subunit epsilon [K02114]
* atpB (KO561_17430): F0F1 ATP synthase subunit A [K02108]
* atpF (KO561_17420): F0F1 ATP synthase subunit B [K02109]
* atpE (KO561_17425): F0F1 ATP synthase subunit C [K02110]
* KO561_09695: manganese-dependent inorganic pyrophosphatase [K15986; EC 3.6.1.1]
* ppaX (KO561_15065): pyrophosphatase PpaX [K06019; EC 3.6.1.1]
* KO561_13545: RNA degradosome polyphosphate kinase [K00937; EC 2.7.4.1]

[Modules complete in this genome]
* Cytochrome bc1 complex respiratory unit (M00151)
* Cytochrome c oxidase, prokaryotes (M00155)
* Cytochrome aa3-600 menaquinol oxidase (M00416)
* F-type ATPase, prokaryotes and chloroplasts (M00157)
